Organism: Tupaia belangeri chinensis. Proteins placed by automatic annotation (unreviewed entries).

Sub-pathway: isopentenyl diphosphate from (R)-mevalonate
Step 1 of 3: mevalonate kinase (EC 2.7.1.36). Genes: TREES_T100013814 (L8XZT7)
  (R)-mevalonate + ATP = (R)-5-phosphomevalonate + ADP + H(+) [RHEA:17065]
Step 2 of 3: phosphomevalonate kinase (EC 2.7.4.2). Genes: TREES_T100014159 (L9KI85)
  (R)-5-phosphomevalonate + ATP = (R)-5-diphosphomevalonate + ADP [RHEA:16341]

Pathway: isopentenyl diphosphate biosynthesis via mevalonate pathway (isoprenoid biosynthesis) in Tupaia belangeri chinensis.
